S-adenosyl-L-methionine biosynthesis in Liquorilactobacillus uvarum DSM 19971

Class: Amino-acid biosynthesis. Proteins placed by automatic annotation (unreviewed entries).

Sub-pathway: S-adenosyl-L-methionine from L-methionine
Step 1 of 1: methionine adenosyltransferase (EC 2.5.1.6). Genes: metK (FD20_GL001055, A0A0R1Q640)
  L-methionine + ATP + H2O = S-adenosyl-L-methionine + phosphate + diphosphate [RHEA:21080]
